Path2Models BMID000000141515: Vitamin B6 metabolism
Organism: Vulcanisaeta distributa (strain DSM 14429 / JCM 11212 / NBRC 100878 / IC-017)
2 reactions and 4 genes.
The model assigns no subsystems; reactions are grouped by the KEGG pathway of their KEGG reaction, so a group may be only a fragment of its pathway. Arrows are two-way because the pipeline did not curate directions.

1. Pyridoxal 5-phosphate synthase (MNXR60414_i), EC 4.3.3.6
   H(+) + pyridoxal 5'-phosphate + 3 H2O + L-glutamate + phosphate <-> D-ribulose 5-phosphate(2-) + L-glutamine zwitterion + D-glyceraldehyde 3-phosphate  (intracellular)
   Genes: pdxT or pdxS

2. O-Phospho-4-hydroxy-L-threonine phospho-lyase (adding water) (MNXR239_i), EC 4.2.3.1
   H2O + 4-(phosphonooxy)-L-threonine <-> 4-hydroxy-L-threonine + phosphate  (intracellular)
   Genes: thrC or VDIS_RS12265